Lysine degradation - Bartonella taylorii
KEGG pathway btay00310
Organism: Bartonella taylorii (Prokaryotes > Bacteria > Alphaproteobacteria > Bartonella)
Derived from the reference map by orthology, which does not show that the pathway is active here.
Class: Metabolism > Amino acid metabolism

Reactions:
* [Dihydrolipoyllysine-residue succinyltransferase] S-glutaryldihydrolipoyllysine => Glutaryl-CoA. Glutaryl-CoA + Enzyme N6-(dihydrolipoyl)lysine <=> CoA + [Dihydrolipoyllysine-residue succinyltransferase] S-glutaryldihydrolipoyllysine (R02571, EC 2.3.1.61). Catalysed by 2-oxoglutarate dehydrogenase E2 component (dihydrolipoamide succinyltransferase): odhB (LAJ60_06130).
* Enzyme N6-(dihydrolipoyl)lysine => Enzyme N6-(lipoyl)lysine. Enzyme N6-(dihydrolipoyl)lysine + NAD+ <=> Enzyme N6-(lipoyl)lysine + NADH + H+ (R07618, EC 1.8.1.4). Catalysed by dihydrolipoyl dehydrogenase: lpdA (LAJ60_00510), lpdA (LAJ60_06125).
* 4-Trimethylammoniobutanal => 4-Trimethylammoniobutanoate. 4-Trimethylammoniobutanal + NAD+ + H2O <=> 4-Trimethylammoniobutanoate + NADH + H+ (R03283, EC 1.2.1.3). Catalysed by aldehyde dehydrogenase (NAD+): LAJ60_07715.
